Path2Models BMID000000141305: Tyrosine metabolism
Organism: Laccaria bicolor (strain S238N-H82 / ATCC MYA-4686)
25 reactions and 14 genes.
The model assigns no subsystems; reactions are grouped by the KEGG pathway of their KEGG reaction, so a group may be only a fragment of its pathway. Arrows are two-way because the pipeline did not curate directions.

- 2-oxoglutarate + L-tyrosine zwitterion <-> 3-(4-hydroxyphenyl)pyruvate + L-glutamate in the intracellular. L-tyrosine:2-oxoglutarate aminotransferase (EC 2.6.1.1, 2.6.1.5, 2.6.1.57, 2.6.1.9), encoded by LACBIDRAFT_311755 or LACBIDRAFT_181058 or LACBIDRAFT_244612 or LACBIDRAFT_191837. KEGG R00734.
- 3-(4-hydroxyphenyl)pyruvate <-> 3-(4-hydroxyphenyl)pyruvate in the intracellular. 3-(4-Hydroxyphenyl)pyruvate keto-enol-isomerase (EC 5.3.2.1), encoded by LACBIDRAFT_324849. KEGG R03342.
- H(+) + H2O + dioxygen + L-tyrosine zwitterion <-> H(+) + NH4(+) + 3-(4-hydroxyphenyl)pyruvate + hydrogen peroxide in the intracellular. L-Tyrosine:oxygen oxidoreductase (deaminating) (EC 1.4.3.2), encoded by LACBIDRAFT_181058 or LACBIDRAFT_191837 or LACBIDRAFT_244612 or LACBIDRAFT_311755. KEGG R00729.
- pyruvate + L-tyrosine zwitterion <-> 3-(4-hydroxyphenyl)pyruvate + L-alanine zwitterion in the intracellular. L-tyrosine:pyruvate aminotransferase (EC 2.6.1.58), encoded by LACBIDRAFT_181058 or LACBIDRAFT_191837 or LACBIDRAFT_244612 or LACBIDRAFT_311755. KEGG R09254.
- 2 H(+) + succinate(2-) + NADPH <-> 4-oxobutanoate + H2O + NADP(+) in the intracellular. Succinate-semialdehyde:NADP+ oxidoreductase (EC 1.2.1.16, 1.2.1.79), encoded by LACBIDRAFT_292723. KEGG R00714.
- H(+) + H(+) + vanillylmandelate + NADPH <-> 3-methoxy-4-hydroxyphenylglycolaldehyde + H2O + NADP(+) in the intracellular. 3-Methoxy-4-hydroxyphenylglycolaldehyde:NADP+ oxidoreductase (EC 1.2.1.5), encoded by LACBIDRAFT_392399. KEGG R04892.
- 2 H(+) + NADH(2-) + vanillylmandelate <-> 3-methoxy-4-hydroxyphenylglycolaldehyde + H2O + NAD(+) in the intracellular. 3-Methoxy-4-hydroxyphenylglycolaldehyde:NAD+ oxidoreductase (EC 1.2.1.3, 1.2.1.5), encoded by LACBIDRAFT_392399. KEGG R04891.
- 2 H(+) + NADH(2-) + succinate(2-) <-> 4-oxobutanoate + H2O + NAD(+) in the intracellular. Succinate-semialdehyde:NAD+ oxidoreductase (EC 1.2.1.16, 1.2.1.24), encoded by LACBIDRAFT_292723. KEGG R00713.
- H(+) + H(+) + NADH(2-) + 3,4-dihydroxymandelate <-> 3,4-dihydroxymandelaldehyde + H2O + NAD(+) in the intracellular. 3,4-Dihydroxymandelaldehyde:NAD+ oxidoreductase (EC 1.2.1.3, 1.2.1.5), encoded by LACBIDRAFT_392399. KEGG R04882.
- H(+) + H(+) + 3,4-dihydroxymandelate + NADPH <-> 3,4-dihydroxymandelaldehyde + H2O + NADP(+) in the intracellular. 3,4-Dihydroxymandelaldehyde:NADP+ oxidoreductase (EC 1.2.1.5), encoded by LACBIDRAFT_392399. KEGG R04883.
- 3,4-dihydroxyphenylethyleneglycol + NAD(+) <-> H(+) + NADH(2-) + 3,4-dihydroxymandelaldehyde in the intracellular. 3,4-dihydroxyphenylethyleneglycol:NAD+ oxidoreductase (EC 1.1.1.1), encoded by LACBIDRAFT_179500 or LACBIDRAFT_292173. KEGG R04880.
- 2 H(+) + NADH(2-) + (3,4-dihydroxyphenyl)acetate <-> 3,4-dihydroxyphenylacetaldehyde + H2O + NAD(+) in the intracellular. 3,4-Dihydroxyphenylacetaldehyde:NAD+ oxidoreductase (EC 1.2.1.29, 1.2.1.3, 1.2.1.5), encoded by LACBIDRAFT_392399. KEGG R03300.
- H(+) + H(+) + NADPH + (3,4-dihydroxyphenyl)acetate <-> 3,4-dihydroxyphenylacetaldehyde + H2O + NADP(+) in the intracellular. 3,4-Dihydroxyphenylacetaldehyde:NADP+ oxidoreductase (EC 1.2.1.5), encoded by LACBIDRAFT_392399. KEGG R03302.
- H2O + (4-hydroxy-3-methoxyphenyl)acetaldehyde + NADP(+) <-> H(+) + H(+) + homovanillate + NADPH in the intracellular. 3-Methoxy-4-hydroxyphenylacetaldehyde:NADP+ oxidoreductase (EC 1.2.1.5), encoded by LACBIDRAFT_392399. KEGG R04889.
- H2O + (4-hydroxy-3-methoxyphenyl)acetaldehyde + NAD(+) <-> H(+) + H(+) + NADH(2-) + homovanillate in the intracellular. 3-Methoxy-4-hydroxyphenylacetaldehyde:NAD+ oxidoreductase (EC 1.2.1.5), encoded by LACBIDRAFT_392399. KEGG R04888.
- H2O + (4-hydroxyphenyl)acetaldehyde + NAD(+) <-> 2 H(+) + NADH(2-) + 4-hydroxyphenylacetate in the intracellular. 4-Hydroxyphenylacetaldehyde:NAD+ oxidoreductase (EC 1.2.1.29, 1.2.1.5, 1.2.1.53), encoded by LACBIDRAFT_392399. KEGG R02695.
- H2O + (4-hydroxyphenyl)acetaldehyde + NADP(+) <-> H(+) + H(+) + 4-hydroxyphenylacetate + NADPH in the intracellular. 4-Hydroxyphenylacetaldehyde:NADP+ oxidoreductase (EC 1.2.1.5), encoded by LACBIDRAFT_392399. KEGG R02697.
- H2O + 3-fumarylpyruvate <-> H(+) + pyruvate + fumarate(2-) in the intracellular. 3-fumarylpyruvate fumarylhydrolase (EC 3.7.1.-, 3.7.1.20, 3.7.1.5), encoded by LACBIDRAFT_331656. KEGG R01085.
- 2 H2O + 2 indole-5,6-quinone <-> 2 5,6-dihydroxyindole + dioxygen in the intracellular. 5,6-dihydroxyindole:oxygen oxidoreductase (EC 1.14.18.1), encoded by R2 or R1. KEGG R04884.
- L-dopa zwitterion + dioxygen + L-tyrosine zwitterion <-> L-dopaquinone zwitterion + H2O + L-dopa zwitterion in the intracellular. L-Tyrosine,L-dopa:oxygen oxidoreductase (EC 1.10.3.1, 1.14.18.1), encoded by R2 or R1. KEGG R02078.
- H(+) + L-dopa zwitterion <-> CO(2) + dopamine in the intracellular. 3,4-Dihydroxy-L-phenylalanine carboxy-lyase (EC 4.1.1.25, 4.1.1.28), encoded by LACBIDRAFT_190337. KEGG R02080.
- H(+) + L-tyrosine zwitterion <-> CO(2) + tyramine in the intracellular. L-tyrosine carboxy-lyase (tyramine-forming) (EC 4.1.1.25, 4.1.1.28), encoded by LACBIDRAFT_190337. KEGG R00736.
- dioxygen + 2 L-tyrosine zwitterion <-> 2 L-dopa zwitterion in the intracellular. 1,2-Benzenediol:oxygen oxidoreductase (EC 1.10.3.1, 1.14.18.1), encoded by R2 or R1. KEGG R00031, R00731.
- 5,6,7,8-tetrahydrobiopterin + dioxygen + L-tyrosine zwitterion <-> H2O + D-erythro-7,8-dihydrobiopterin + L-dopa zwitterion in the intracellular. L-Tyrosine,tetrahydrobiopterin:oxygen oxidoreductase (3-hydroxylating) (EC 1.14.16.2), encoded by R2 or R1. KEGG R01815.
- H(+) + S-adenosyl-L-homocysteine + Hordenine <-> S-adenosyl-L-methionine + N-methyltyraminium in the intracellular. R03943 (EC 2.1.1.-), encoded by LACBIDRAFT_256162. KEGG R03943.